Pathway: Tryptophan metabolism - Corynebacterium diphtheriae HC03
KEGG pathway cdr00380
Organism: Corynebacterium diphtheriae HC03 (Prokaryotes > Bacteria > Actinomycetota > Corynebacterium)
The steps and any description are KEGG's general ones. This genome's genes are matched to them by orthology.
Class: Metabolism > Amino acid metabolism

[Reactions]
3-Hydroxyanthranilate => Cinnavalininate. 2 3-Hydroxyanthranilate + 4 Oxygen <=> Cinnavalininate + 2 Superoxide + 2 Hydrogen peroxide + 2 H+ (R02670, EC 1.11.1.6). Catalysed by catalase: katA (CDHC03_0214).
2-Oxoadipate => Glutaryl-CoA. 2-Oxoadipate + CoA + NAD+ <=> Glutaryl-CoA + CO2 + NADH + H+ (R01933, EC 1.2.1.-). Catalysed by dihydrolipoyl dehydrogenase: lpd (CDHC03_0297).

[Compounds on the reference map, across all species]
Acetyl-CoA; L-Tryptophan; Anthranilate; 2-Oxoadipate; L-Kynurenine; Indolepyruvate; Acetoacetyl-CoA; Tryptamine; Indole; Glutaryl-CoA; 3-Hydroxyanthranilate; Indole-3-acetaldehyde; 5-Hydroxy-L-tryptophan; Serotonin; Crotonoyl-CoA; Indole-3-acetate; Indole-3-ethanol; N-Acetylserotonin; 7,8-Dihydroxykynurenate; (S)-3-Hydroxybutanoyl-CoA; 7,8-Dihydro-7,8-dihydroxykynurenate; 4-(2-Aminophenyl)-2,4-dioxobutanoate; Melatonin; 4-Hydroxy-2-quinolinecarboxylic acid; 2-Aminophenol; 2-Aminophenoxazin-3-one; N-Acetylisatin; 2-Aminomuconate; N-Acetylindoxyl; Xanthurenic acid; (Indol-3-yl)acetamide; L-Formylkynurenine; 2,3-Dihydroxyindole; Indole-3-acetaldehyde oxime; 3-Indoleacetonitrile; 3-Hydroxy-L-kynurenine; (Indol-3-yl)glycolaldehyde; gamma-Oxalocrotonate; 2-Formylaminobenzaldehyde; Quinolinate; 2-Aminomuconate semialdehyde; 2-Amino-3-carboxymuconate semialdehyde; 5-Hydroxyindoleacetaldehyde; 5-Hydroxyindoleacetate; 3-Hydroxykynurenamine; 4,8-Dihydroxyquinoline; 5-Hydroxykynurenamine; 4,6-Dihydroxyquinoline; Cinnavalininate; 5-(3'-Carboxy-3'-oxopropenyl)-4,6-dihydroxypicolinate; Formyl-N-acetyl-5-methoxykynurenamine; 6-Hydroxymelatonin; 3-Methylindolepyruvate; 4-(2-Amino-3-hydroxyphenyl)-2,4-dioxobutanoate; 5-Hydroxyindolepyruvate; Formyl-5-hydroxykynurenamine; 5-Hydroxy-N-formylkynurenine; 5-Hydroxykynurenine; 4-(2-Amino-5-hydroxyphenyl)-2,4-dioxobutanoate; Formylanthranilate; 5-(2'-Formylethyl)-4,6-dihydroxypicolinate; 5-(2'-Carboxyethyl)-4,6-dihydroxypicolinate; 5-(3'-Carboxy-3'-oxopropyl)-4,6-dihydroxypicolinate; Indoxyl; 5-Methoxytryptamine; 5-Methoxyindoleacetate; 6-Hydroxykynurenate; 8-Methoxykynurenate; 3-Methoxyanthranilate; 5-Hydroxyindoleacetylglycine; 3-Methyldioxyindole; 2-Formaminobenzoylacetate; Glucobrassicin; N-Methylserotonin; N-Methyltryptamine; Skatole; Picolinic acid; Indolylmethylthiohydroximate; Indolylmethyl-desulfoglucosinolate; S-(Indolylmethylthiohydroximoyl)-L-cysteine; N-Hydroxyl-tryptamine; (R)-(Indol-3-yl)lactate; 2-Oxoindole-3-acetate; Didemethylasterriquinone D

[Related pathways]
Glycolysis / Gluconeogenesis; Benzoate degradation; Phenylalanine, tyrosine and tryptophan biosynthesis; Nicotinate and nicotinamide metabolism
